Peptidoglycan biosynthesis in Elstera cyanobacteriorum

Class: Cell wall biogenesis. Proteins placed by automatic annotation (unreviewed entries).

Member: D-alanine--D-alanine ligase (EC 6.3.2.4). Genes: ddl (CHR90_18365, A0A255XKX3)
  2 D-alanine + ATP = D-alanyl-D-alanine + ADP + phosphate + H(+) [RHEA:11224]
Member: UDP-N-acetylmuramate dehydrogenase (EC 1.3.1.98). Genes: murB (CHR90_18360, A0A255XIY0)
  UDP-N-acetyl-alpha-D-muramate + NADP(+) = UDP-N-acetyl-3-O-(1-carboxyvinyl)-alpha-D-glucosamine + NADPH + H(+) [RHEA:12248]
Member: glutamate racemase (EC 5.1.1.3). Genes: murI (CHR90_09410, A0A255XND4)
  L-glutamate = D-glutamate [RHEA:12813]
Member: UDP-N-acetylmuramoyl-L-alanine--D-glutamate ligase (EC 6.3.2.9). Genes: murD (CHR90_18340, A0A255XKI2)
  UDP-N-acetyl-alpha-D-muramoyl-L-alanine + D-glutamate + ATP = UDP-N-acetyl-alpha-D-muramoyl-L-alanyl-D-glutamate + ADP + phosphate + H(+) [RHEA:16429]
Member: UDP-N-acetylglucosamine 1-carboxyvinyltransferase (EC 2.5.1.7). Genes: murA (CHR90_11540, A0A255XR13)
  phosphoenolpyruvate + UDP-N-acetyl-alpha-D-glucosamine = UDP-N-acetyl-3-O-(1-carboxyvinyl)-alpha-D-glucosamine + phosphate [RHEA:18681]
Member: UDP-N-acetylmuramate--L-alanine ligase (EC 6.3.2.8). Genes: murC (CHR90_18355, A0A255XJ13)
  UDP-N-acetyl-alpha-D-muramate + L-alanine + ATP = UDP-N-acetyl-alpha-D-muramoyl-L-alanine + ADP + phosphate + H(+) [RHEA:23372]
Member: UDP-N-acetylmuramoyl-L-alanyl-D-glutamate--2,6-diaminopimelate ligase (EC 6.3.2.13). Genes: murE (CHR90_18325, A0A255XJD5)
  UDP-N-acetyl-alpha-D-muramoyl-L-alanyl-D-glutamate + meso-2,6-diaminopimelate + ATP = UDP-N-acetyl-alpha-D-muramoyl-L-alanyl-gamma-D-glutamyl-meso-2,6-diaminopimelate + ADP + phosphate + H(+) [RHEA:23676]
Member: peptidoglycan glycosyltransferase (EC 2.4.99.28). Genes: CHR90_18815 (A0A255XKW4), CHR90_07790 (A0A255XSH9), mrdB (CHR90_07755, A0A255XSU0), CHR90_02950 (A0A255XVH8)
  [GlcNAc-(1->4)-Mur2Ac(oyl-L-Ala-gamma-D-Glu-L-Lys-D-Ala-D-Ala)](n)-di-trans,octa-cis-undecaprenyl diphosphate + beta-D-GlcNAc-(1->4)-Mur2Ac(oyl-L-Ala-gamma-D-Glu-L-Lys-D-Ala-D-Ala)-di-trans,octa-cis-undecaprenyl diphosphate = [GlcNAc-(1->4)-Mur2Ac(oyl-L-Ala-gamma-D-Glu-L-Lys-D-Ala-D-Ala)](n+1)-di-trans,octa-cis-undecaprenyl diphosphate + di-trans,octa-cis-undecaprenyl diphosphate + H(+) [RHEA:23708]
Member: UDP-N-acetylmuramoyl-tripeptide--D-alanyl-D-alanine ligase (EC 6.3.2.10). Genes: murF (CHR90_18330, A0A255XIW8)
  D-alanyl-D-alanine + UDP-N-acetyl-alpha-D-muramoyl-L-alanyl-gamma-D-glutamyl-meso-2,6-diaminopimelate + ATP = UDP-N-acetyl-alpha-D-muramoyl-L-alanyl-gamma-D-glutamyl-meso-2,6-diaminopimeloyl-D-alanyl-D-alanine + ADP + phosphate + H(+) [RHEA:28374]
Member: phospho-N-acetylmuramoyl-pentapeptide-transferase (EC 2.7.8.13). Genes: mraY (CHR90_18335, A0A255XKM4)
  UDP-N-acetyl-alpha-D-muramoyl-L-alanyl-gamma-D-glutamyl-meso-2,6-diaminopimeloyl-D-alanyl-D-alanine + di-trans,octa-cis-undecaprenyl phosphate = di-trans,octa-cis-undecaprenyl diphospho-N-acetyl-alpha-D-muramoyl-L-alanyl-D-glutamyl-meso-2,6-diaminopimeloyl-D-alanyl-D-alanine + UMP [RHEA:28386]
Member: undecaprenyldiphospho-muramoylpentapeptide beta-N-acetylglucosaminyltransferase (EC 2.4.1.227). Genes: murG (CHR90_18350, A0A255XIY9)
  di-trans,octa-cis-undecaprenyl diphospho-N-acetyl-alpha-D-muramoyl-L-alanyl-D-glutamyl-meso-2,6-diaminopimeloyl-D-alanyl-D-alanine + UDP-N-acetyl-alpha-D-glucosamine = di-trans,octa-cis-undecaprenyl diphospho-[N-acetyl-alpha-D-glucosaminyl-(1->4)]-N-acetyl-alpha-D-muramoyl-L-alanyl-D-glutamyl-meso-2,6-diaminopimeloyl-D-alanyl-D-alanine + UDP + H(+) [RHEA:31227]
Other members. Genes: CHR90_13185 (A0A255XMP1), CHR90_09890 (A0A255XPS0), mviN (CHR90_06945, A0A255XS96)
